Organism: Aquilegia oxysepala
Source: MapMan bin assignment (PLAZA 5.0)

Genes assigned to this bin (1):
- Aqoxy2G01493

MapMan bin: Vesicle trafficking > post-Golgi trafficking > clathrin coated vesicle (CCV) machinery > AP-2 cargo adaptor complex > large subunit alpha (AP2A)
Identifier: 22.3.1.3.1
Parent bin: Vesicle trafficking > post-Golgi trafficking > clathrin coated vesicle (CCV) machinery > AP-2 cargo adaptor complex
